Tricarboxylic acid cycle in Kosakonia oryzendophytica

Class: Carbohydrate metabolism. Proteins placed by automatic annotation (unreviewed entries).

Sub-pathway: succinate from succinyl-CoA (ligase route)
Step 1 of 1: succinate--CoA ligase (ADP-forming) (EC 6.2.1.5); succinate--CoA ligase (GDP-forming) (EC 6.2.1.4). Genes: sucC (GA0061071_104214, A0A1C4B7U4), sucD (GA0061071_104213, A0A1C4B7W1)
  succinate + ATP + CoA = succinyl-CoA + ADP + phosphate [RHEA:17661]
  GTP + succinate + CoA = succinyl-CoA + GDP + phosphate [RHEA:22120]

Sub-pathway: fumarate from succinate (eukaryal route)
Step 1 of 1: succinate dehydrogenase (EC 1.3.5.1). Genes: GA0061071_104218 (A0A1C4B8E1)
  a quinone + succinate = fumarate + a quinol [RHEA:40523]

Sub-pathway: (S)-malate from fumarate
Step 1 of 1: fumarate hydratase (EC 4.2.1.2). Genes: fumC (GA0061071_10926, A0A1C4CVJ8)
  (S)-malate = fumarate + H2O [RHEA:12460]

Sub-pathway: oxaloacetate from (S)-malate (quinone route)
Step 1 of 1: malate dehydrogenase (quinone) (EC 1.1.5.4). Genes: mqo (GA0061071_101314, A0A1C3Z2G2), mqo (GA0061071_107205, A0A1C4CFY1)
  (S)-malate + a quinone = a quinol + oxaloacetate [RHEA:46012]

Sub-pathway: isocitrate from oxaloacetate
Step 1 of 2: citrate synthase (unknown stereospecificity) (EC 2.3.3.16); citrate (Si)-synthase (EC 2.3.3.1). Genes: GA0061071_104221 (A0A1C4B857)
  oxaloacetate + acetyl-CoA + H2O = citrate + CoA + H(+) [RHEA:16845]
Step 2 of 2: aconitate hydratase (EC 4.2.1.3). Genes: GA0061071_10583 (A0A1C4BIQ4)
  citrate = D-threo-isocitrate [RHEA:10336]
Step 2 of 2: aconitate hydratase (EC 4.2.1.3); 2-methylisocitrate dehydratase (EC 4.2.1.99). Genes: GA0061071_102523 (A0A1C4A8P8)
  citrate = D-threo-isocitrate [RHEA:10336]
  (2S,3R)-3-hydroxybutane-1,2,3-tricarboxylate = 2-methyl-cis-aconitate + H2O [RHEA:17941]

Not placed at a step:
Other members. Genes: GA0061071_104219 (A0A1C4B7X9)
